One subsystem of phaeogem Aureococcus anophagefferens, a genome-scale metabolic model of Aureococcus anophagefferens: 5 reactions and 53 genes.

reaction | equation | compartment | EC | gene rule | PMID
(3R)-3-hydroxyacyl-[acyl-carrier protein] hydro-lyase (trans-2-enoyl-[acyl-carrier protein]-forming) | a (3R)-3-hydroxyacyl-[acyl-carrier protein] => a trans-2-enoyl-[acyl-carrier protein] + H2O | cytosol | - | EGB02748 | -
2,3,4-saturated-fatty-acid-[acp] reductase | NADH + H+ + a trans-2-enoyl-[acyl-carrier protein] => a 2,3,4-saturated fatty acyl-[acp] + NAD+ | cytosol | - | (EGB12383) or (EGB03883 and EGB08615) or (EGB11885 and EGB06751) | -
3-oxoacyl-[acyl-carrier protein] synthase | a 2,3,4-saturated fatty acyl-[acp] + a malonyl-[acp] + H+ => a 3-oxoacyl-[acp] + CO2 + a soluble [acyl-carrier protein] | cytosol | - | (EGB09223) or (EGB01850 and EGB03715) or (EGB09027) or (EGB12960) or (EGB10287) or (EGB02414 and EGB10598 and EGB04325 and EGB04066 and EGB04078 and EGB12679 and EGB04434 and EGB02850 and EGB08700 and EGB04425 and EGB06177 and EGB08860 and EGB07663 and EGB04297 and EGB07476 and EGB03943 and EGB04071 and EGB02402 and EGB12396 and EGB12877 and EGB04076 and EGB04296 and EGB08858 and EGB04091 and EGB03460) or (EGB10552) | -
(3R)-3-Hydroxyacyl-[acyl-carrier-protein]:NADP+ oxidoreductase | a 3-oxoacyl-[acp] + NADPH + H+ => a (3R)-3-hydroxyacyl-[acyl-carrier protein] + NADP+ | cytosol | - | (EGB08357) or (EGB12205 and EGB10725 and EGB09584 and EGB01734) or (EGB10505) or (EGB10202) or (EGB07392) or (EGB04757) or (EGB12733) or (EGB06588) or (EGB09004) or (EGB09505) or (EGB03206) or (EGB12721) | -
2,3,4-saturated fatty acyl-[acp] dehydrogenase | NADPH + a trans-2-enoyl-[acyl-carrier protein] + H+ => a 2,3,4-saturated fatty acyl-[acp] + NADP+ | cytosol | - | EGB12383 | -

Subsystem: fatty acid elongation -- saturated